Fatty acid biosynthesis in Cohnella luojiensis

Class: Lipid metabolism. Proteins placed by automatic annotation (unreviewed entries).

Member: enoyl-[acyl-carrier-protein] reductase (NADH) (EC 1.3.1.9); trans-2-enoyl-CoA reductase (NAD(+)) (EC 1.3.1.44). Genes: fabV (E2980_12360, A0A4Y8LWC6)
  a 2,3-saturated acyl-[ACP] + NAD(+) = a (2E)-enoyl-[ACP] + NADH + H(+) [RHEA:10240]
  a 2,3-saturated acyl-CoA + NAD(+) = a (2E)-enoyl-CoA + NADH + H(+) [RHEA:18177]
Member: beta-ketoacyl-[acyl-carrier-protein] synthase III (EC 2.3.1.180); branched-chain beta-ketoacyl-[acyl-carrier-protein] synthase (EC 2.3.1.300). Genes: fabH (E2980_14590, A0A4Y8LYG4), fabH (E2980_08650, A0A4Y8M080)
  malonyl-[ACP] + acetyl-CoA + H(+) = 3-oxobutanoyl-[ACP] + CO2 + CoA [RHEA:12080]
  2-methylpropanoyl-CoA + malonyl-[ACP] + H(+) = 4-methyl-3-oxopentanoyl-[ACP] + CO2 + CoA [RHEA:42268]
  3-methylbutanoyl-CoA + malonyl-[ACP] + H(+) = 5-methyl-3-oxohexanoyl-[ACP] + CO2 + CoA [RHEA:42272]
  (2S)-2-methylbutanoyl-CoA + malonyl-[ACP] + H(+) = (4S)-4-methyl-3-oxohexanoyl-[ACP] + CO2 + CoA [RHEA:42276]
Member: 3-oxoacyl-[acyl-carrier-protein] reductase (EC 1.1.1.100). Genes: fabG (E2980_14600, A0A4Y8LTZ3)
  a (3R)-hydroxyacyl-[ACP] + NADP(+) = a 3-oxoacyl-[ACP] + NADPH + H(+) [RHEA:17397]
Member: beta-ketoacyl-[acyl-carrier-protein] synthase I (EC 2.3.1.41); beta-ketoacyl-[acyl-carrier-protein] synthase II (EC 2.3.1.179). Genes: fabF (E2980_20555, A0A4Y8LTM2), fabF (E2980_14610, A0A4Y8LTS1)
  a fatty acyl-[ACP] + malonyl-[ACP] + H(+) = a 3-oxoacyl-[ACP] + holo-[ACP] + CO2 [RHEA:22836]
  (9Z)-hexadecenoyl-[ACP] + malonyl-[ACP] + H(+) = 3-oxo-(11Z)-octadecenoyl-[ACP] + holo-[ACP] + CO2 [RHEA:55040]
Other members. Genes: acpP (E2980_14605, A0A4Y8LWJ6), accB (E2980_03785, A0A4Y8M3M2)
